Pathway: Vancomycin resistance - Microbacterium paraoxydans
KEGG pathway mpao01502
Organism: Microbacterium paraoxydans (Prokaryotes > Bacteria > Actinomycetota > Microbacterium)
Genes are placed on KEGG's reference pathway by orthology. The organism may not use every step.
Class: Human Diseases > Drug resistance: antimicrobial

Vancomycin (VCM) is a glycopeptide antibiotic agent that inhibits the synthesis of peptidolgycan in the production of bacterial cell walls. It is active in most Gram-positive bacteria and acts by binding to the D-Ala-D-Ala C-terminus of pentapeptide, thus blocking the addition of subunits to the peptidoglycan backbone. The resistance to VCM was first described among enterococci in the late 1980s in Europe. Subsequently, vancomycin-resistant enteococci (VRE) have been observed in many countries. The genes encoding resistance are carried on plasmids that can tranfer themselves from cell to cell and on tranponsons that can jump from plamids to the chromosome. Up to now, at least six resistance operon types are characterized, namely VanA, VanB, VanC, VanD, VanE and VanG. The VanA and VanB operons are detected on plasmids or in the chromosome, whereas the rest are found in the chromosome. In addition, Streptomyces, which is non-pathogenic, non-glycopeptide-producing actinomycete, also shows high-level resistance to VCM. In Streptomyces, novel genes (vanK and vanJ) are characterized with no counterparts found in the resistance clusters of pathogenic bacteria. The expression of vancomycin resistance pathway is induced by the VanS-VanR two component system, and D-Ala-D-Lac or D-Ala-D-Ser dipsipeptides are formed in place of D-Ala-D-Ala dipeptide. Thus, VCM cannot bind to pentadepsipeptide[D-Lac] or pentadepsipeptide[D-Ser]. The D-Ala-D-Lac variation shows high levels of resistance to VCM, especially in VanA type, wheras the D-Ala-D-Ser variation shows low levels of resistance. The modified pepidoglycan can interact with cross-linking enzymes (PBPs), thus cell wall is successfully formed.

Interactions and regulation (reference wiring, genes placed by orthology)
- Vancomycin is linked to IZR02_01565 [vanSAc] (relation type not given).
- IZR02_01565 [vanSAc] activates IZR02_01570 [vanRAc] by phosphorylation.
- IZR02_01570 [vanRAc] induces expression of IZR02_01575 [vanY]/IZR02_02200 [vanY].

Genes
- IZR02_01565: HAMP domain-containing histidine kinase [K18351; EC 2.7.13.3]
- IZR02_01570: response regulator transcription factor [K18352]
- IZR02_01585: D-alanine--D-alanine ligase [K01921; EC 6.3.2.4]
- IZR02_07390: D-alanine--D-alanine ligase [K01921; EC 6.3.2.4]
- IZR02_01580: alanine racemase [K01775; EC 5.1.1.1]
- alr (IZR02_03825): alanine racemase [K01775; EC 5.1.1.1]
- IZR02_08780: alanine racemase [K01775; EC 5.1.1.1]
- IZR02_08785: hypothetical protein [K01775; EC 5.1.1.1]
- IZR02_10310: UDP-N-acetylmuramoyl-tripeptide--D-alanyl-D-alanine ligase [K01929; EC 6.3.2.10]
- IZR02_10305: phospho-N-acetylmuramoyl-pentapeptide-transferase [K01000; EC 2.7.8.13]
- IZR02_10290: UDP-N-acetylglucosamine--N-acetylmuramyl-(pentapeptide) pyrophosphoryl-undecaprenol N-acetylglucosamine transferase [K02563; EC 2.4.1.227]
- IZR02_01575: M15 family metallopeptidase [K07260; EC 3.4.17.14]
- IZR02_02200: M15 family metallopeptidase [K07260; EC 3.4.17.14]
